Organism: Allochromatium warmingii. Proteins placed by automatic annotation (unreviewed entries).

Sub-pathway: D-alanine from L-alanine
Step 1 of 1: alanine racemase (EC 5.1.1.1). Genes: SAMN05421644_1157 (A0A1H3EW84)
  L-alanine = D-alanine [RHEA:20249]

Pathway: D-alanine biosynthesis (amino-acid biosynthesis) in Allochromatium warmingii.
